Organism: Magnetofaba australis IT-1. Proteins placed by automatic annotation (unreviewed entries).

Member: anhydro-N-acetylmuramic acid kinase (EC 2.7.1.170). Genes: anmK (MAIT1_03435, A0A1Y2K6K6)
  1,6-anhydro-N-acetyl-beta-muramate + ATP + H2O = N-acetyl-D-muramate 6-phosphate + ADP + H(+) [RHEA:24952]

Pathway: peptidoglycan recycling (cell wall biogenesis) in Magnetofaba australis IT-1.
